ADP-L-glycero-beta-D-manno-heptose biosynthesis in Spiribacter vilamensis

Class: Nucleotide-sugar biosynthesis. Proteins placed by automatic annotation (unreviewed entries).

Sub-pathway: ADP-L-glycero-beta-D-manno-heptose from D-glycero-beta-D-manno-heptose 7-phosphate
Step 1 of 4: D-glycero-beta-D-manno-heptose-7-phosphate kinase (EC 2.7.1.167); D-glycero-beta-D-manno-heptose 1-phosphate adenylyltransferase (EC 2.7.7.70). Genes: hldE (EV698_1692, A0A4Q8D233)
  D-glycero-beta-D-manno-heptose 7-phosphate + ATP = D-glycero-beta-D-manno-heptose 1,7-bisphosphate + ADP + H(+) [RHEA:27473]
  D-glycero-beta-D-manno-heptose 1-phosphate + ATP + H(+) = ADP-D-glycero-beta-D-manno-heptose + diphosphate [RHEA:27465]
Step 4 of 4: ADP-glyceromanno-heptose 6-epimerase (EC 5.1.3.20). Genes: hldD (EV698_1700, A0A4Q8D289)
  ADP-D-glycero-beta-D-manno-heptose = ADP-L-glycero-beta-D-manno-heptose [RHEA:17577]
